# RNA processing > pre-mRNA splicing > U2-type-intron-specific major spliceosome > U2 small nuclear ribonucleoprotein particle (snRNP) > splicing factor 3A complex > component SF3A1

Organism: Fragaria vesca
Source: MapMan bin assignment (PLAZA 5.0)

Genes assigned to this bin (2):
- FvH4_5g06370
- FvH4_4g07440

Identifier: 16.2.1.2.3.1
Parent bin: RNA processing > pre-mRNA splicing > U2-type-intron-specific major spliceosome > U2 small nuclear ribonucleoprotein particle (snRNP) > splicing factor 3A complex
